Organism: Streptomyces stelliscabiei. Proteins placed by automatic annotation (unreviewed entries).

Sub-pathway: isopentenyl diphosphate from 1-deoxy-D-xylulose 5-phosphate
Step 1 of 6: 1-deoxy-D-xylulose-5-phosphate reductoisomerase (EC 1.1.1.267). Genes: dxr (H4687_006744, A0A8I0PDX5)
  2-C-methyl-D-erythritol 4-phosphate + NADP(+) = 1-deoxy-D-xylulose 5-phosphate + NADPH + H(+) [RHEA:13717]
Step 2 of 6: 2-C-methyl-D-erythritol 4-phosphate cytidylyltransferase (EC 2.7.7.60). Genes: ispD (H4687_004362, A0A8I0PAL1)
  2-C-methyl-D-erythritol 4-phosphate + CTP + H(+) = 4-CDP-2-C-methyl-D-erythritol + diphosphate [RHEA:13429]
Step 3 of 6: 4-(cytidine 5'-diphospho)-2-C-methyl-D-erythritol kinase (EC 2.7.1.148). Genes: ispE (H4687_004016, A0A8I0P675)
  4-CDP-2-C-methyl-D-erythritol + ATP = 4-CDP-2-C-methyl-D-erythritol 2-phosphate + ADP + H(+) [RHEA:18437]
Step 4 of 6: 2-C-methyl-D-erythritol 2,4-cyclodiphosphate synthase (EC 4.6.1.12). Genes: ispF (H4687_004361, A0A8I0P6T4)
  4-CDP-2-C-methyl-D-erythritol 2-phosphate = 2-C-methyl-D-erythritol 2,4-cyclic diphosphate + CMP [RHEA:23864]
Step 5 of 6: (E)-4-hydroxy-3-methylbut-2-enyl-diphosphate synthase (flavodoxin) (EC 1.17.7.3). Genes: ispG (H4687_006746, A0A8I0PAY6), ispG (H4687_007870, A0A8I0PFQ9)
  (2E)-4-hydroxy-3-methylbut-2-enyl diphosphate + oxidized [flavodoxin] + H2O + 2 H(+) = 2-C-methyl-D-erythritol 2,4-cyclic diphosphate + reduced [flavodoxin] [RHEA:43604]
Step 6 of 6: 4-hydroxy-3-methylbut-2-enyl diphosphate reductase (EC 1.17.7.4). Genes: ispH (H4687_005969, A0A8I0TS92)
  dimethylallyl diphosphate + 2 oxidized [2Fe-2S]-[ferredoxin] + H2O = (2E)-4-hydroxy-3-methylbut-2-enyl diphosphate + 2 reduced [2Fe-2S]-[ferredoxin] + 2 H(+) [RHEA:24825]
  isopentenyl diphosphate + 2 oxidized [2Fe-2S]-[ferredoxin] + H2O = (2E)-4-hydroxy-3-methylbut-2-enyl diphosphate + 2 reduced [2Fe-2S]-[ferredoxin] + 2 H(+) [RHEA:24488]

Pathway: isopentenyl diphosphate biosynthesis via DXP pathway (isoprenoid biosynthesis) in Streptomyces stelliscabiei.
